LOC103847824 targets
Brassica rapa, PlantRegMap

Genes with the motif in their promoter (1901):
LOC103842020, LOC103834316, LOC103839152, LOC103839278, LOC103873166, LOC103874071, LOC103857115, LOC103837962, LOC103856843, LOC103828144, LOC103835821, LOC103859439, LOC103842953, LOC103832844, LOC103843350, LOC103844263, LOC103858676, LOC103864401, LOC103872821, LOC103839767, LOC103838919, LOC103830585, LOC103852896, LOC103858717, LOC103867372,
LOC103872980, LOC103842684, LOC103832270, LOC103871960, LOC103834002, LOC103827543, LOC103827749, LOC103856480, LOC103856654, LOC103874501, TRNAG-CCC, LOC103847693, LOC103839277, LOC103850647, LOC103842870, LOC103855213, LOC103836300, LOC103841717, LOC103865813, LOC103841757, LOC103855157, LOC103849013, LOC103873745, LOC103846763, LOC103870777,
LOC103867590, LOC103831364, LOC103851288, LOC103867951, LOC103827688, LOC103846700, LOC103832310, LOC103857818, LOC103840903, LOC103862271, LOC103849788, LOC103839645, LOC103844745, LOC103833921, LOC103863761, LOC103865462, LOC103865206, LOC103861407, LOC103838779, LOC103840187, LOC103832403, LOC103853998, LOC103852071, LOC103849303, LOC103845391,
LOC103858890, LOC103831923, LOC103873794, LOC103874904, LOC103828905, LOC103833296, LOC103858080, LOC103864854, LOC103829213, LOC103865307, LOC103855859, LOC103858420, LOC103828707, LOC103828971, LOC103841097, LOC103846585, LOC103835547, LOC103867765, LOC103832895, LOC103844369, LOC103835342, LOC103851094, LOC103830730, LOC103841807, LOC103856790,
LOC103873624, LOC103865115, LOC103866230, LOC103833142, LOC103861169, LOC103851041, LOC103838202, LOC103862204, LOC103866453, LOC103851813, LOC103846847, LOC103828016, LOC103865561, LOC103833166, LOC103862549, LOC103853675, LOC103831559, LOC103842687, LOC103856076, LOC103834018, LOC103844129, LOC103867087, LOC103859441, LOC103854452, LOC103865506,
LOC103870949, LOC103867873, LOC103828831, LOC103832182, LOC103861679, LOC103843388, LOC103860914, LOC103845240, LOC103828701, LOC103859367, LOC103833167, LOC103873107, LOC103840655, LOC103871891, LOC103831889, LOC103831873, LOC103850929, LOC103867163, LOC103857190, LOC103830365, LOC103861030, LOC103836058, LOC103844515, LOC103869157, LOC103847537,
LOC103834592, LOC103840534, LOC103868056, LOC103832112, LOC103848053, LOC103837108, LOC103855774, LOC103857846, LOC103833966, LOC103844167, LOC103865483, LOC103835140, LOC103866458, LOC103831888, LOC103858691, LOC103828269, LOC103834901, LOC103830272, LOC103847962, LOC103872240, LOC103860786, LOC103867128, LOC103850833, LOC103835259, LOC103864620,
LOC103861553, LOC103854223, LOC103853777, LOC103838513, LOC103862907, LOC103842731, LOC103836914, LOC103870604, LOC103849519, LOC103840751, LOC103847517, LOC103860906, LOC103832172, LOC103844293, LOC103854898, LOC103852388, LOC103830126, LOC103857461, LOC103844887, LOC103832787, LOC103861322, LOC103855544, LOC103849542, LOC103872869, LOC103864231,
LOC103870684, LOC103845528, LOC103875051, LOC103865879, LOC103836612, LOC103856114, LOC103844417, LOC103860676, LOC103832650, LOC103861803, LOC103833216, LOC103859488, LOC103865672, LOC103856047, LOC103839069, LOC103850952, LOC103842557, LOC103842028, LOC103863243, LOC103830992, LOC103861754, LOC103874448, LOC103848720, LOC103833030, LOC103854319,
LOC103853217, LOC103836193, LOC103855844, LOC103875255, LOC103862043, LOC103846264, LOC103857639, LOC103837242, LOC103861904, LOC103874278, LOC103858384, LOC103853734, LOC103875283, LOC103855201, LOC103830578, LOC103854499, LOC103835633, LOC103860667, LOC103847839, LOC103864326, LOC103868619, LOC103869209, LOC103870727, LOC103836978, LOC103854681,
LOC103829661, LOC103857801, LOC103841621, LOC103835974, LOC103833722, LOC103875250, LOC103834087, LOC103855726, LOC103862250, LOC103843598, LOC103854532, LOC103832039, LOC103835823, LOC103861980, LOC103833697, LOC103868679, LOC103865415, LOC103873879, LOC103860525, LOC103840985, LOC103843891, LOC103868250, LOC103845919, LOC103845125, LOC103829185,
LOC103859124, LOC103853227, LOC103853407, LOC103854933, LOC103856238, LOC103844343, LOC103853323, LOC103841849, LOC103874746, LOC103856189, LOC103868399, LOC103858466, LOC103837040, LOC103851141, LOC103859126, LOC103865238, LOC103866231, LOC103861869, LOC103854625, LOC103869407, LOC103869287, LOC103875018, LOC103864733, LOC103841570, LOC103859349,
LOC103855395, LOC103831344, LOC103870695, LOC103833896, LOC103875400, LOC103857777, LOC103848763, LOC103846917, LOC103874544, LOC103851979, LOC103874685, LOC103844913, LOC103843449, LOC103851290, LOC103858941, LOC103846108, LOC103831783, LOC103843721, LOC103838965, LOC103860105, LOC103862481, LOC103830175, LOC103831526, LOC103830962, LOC103851521,
LOC103832002, LOC103836865, LOC103836981, LOC103863795, LOC103839154, LOC103854876, LOC103839975, LOC103830475, LOC103851647, LOC103831074, LOC103860510, LOC103848409, LOC103841276, LOC103873979, LOC103855617, LOC103843882, LOC103858198, LOC103852126, LOC103870668, LOC103868763, LOC103831019, LOC103862436, LOC103843601, LOC103846492, LOC103843210,
LOC103833221, LOC103830268, LOC103852135, LOC103835189, LOC103832939, LOC103830934, LOC103862718, LOC103872209, LOC103845244, LOC103835485, LOC103867421, LOC103830227, LOC103840114, LOC103837964, LOC103853396, LOC103836303, LOC103874580, LOC103845395, LOC103868044, LOC103830132, LOC103835643, LOC103873776, LOC103837250, TRNAG-GCC, LOC103832292,
LOC103859751, LOC103868049, LOC103859660, LOC103866932, LOC103857986, LOC103859440, LOC103834491, LOC103872826, LOC103858265, LOC103828238, LOC103832107, LOC103862295, LOC103845780, LOC103853687, LOC103845445, LOC103832999, LOC103867505, LOC103833459, LOC103834527, LOC103872825, LOC103846534, LOC103872423, LOC103831190, LOC103848842, LOC103855355,
LOC103846476, LOC103868653, LOC103873325, LOC103831732, LOC103828450, LOC103840293, LOC103835955, LOC103836795, LOC103835126, LOC103843106, LOC103847302, LOC103874341, LOC103840306, LOC103860065, LOC103863759, LOC103843487, LOC103835516, LOC103838814, LOC103829553, LOC103835669, LOC103861080, LOC103869534, LOC103840470, LOC103831063, LOC103864472,
LOC103838296, LOC103856813, LOC103860699, LOC103862237, LOC103832324, LOC103855271, LOC103855017, LOC103865585, LOC103849428, LOC103835786, LOC103834128, LOC103843838, LOC103848802, LOC103874578, LOC103832808, LOC103867651, LOC103840632, LOC103855001, LOC103836668, LOC103849501, LOC103859636, LOC103840362, LOC103868605, LOC103851864, LOC103850660,
LOC103831642, LOC103863314, LOC103858197, LOC103829963, LOC103834178, LOC103871457, LOC103839012, LOC103873098, LOC103835235, LOC103837529, LOC103871253, LOC103844645, LOC103855205, LOC103866531, LOC103850590, LOC103829355, LOC103874049, LOC103870737, LOC103832987, LOC103856743, LOC103848546, LOC103838199, LOC103839768, LOC103865736, LOC103855485,
LOC103852539, LOC103872225, LOC103871980, LOC103846895, LOC103861011, LOC103873903, LOC103853757, LOC103851551, LOC103873797, LOC103856226, LOC103853389, LOC103851556, LOC103842086, LOC103859139, LOC103854496, LOC103872272, LOC103855015, LOC103866611, LOC103855760, LOC103842404, LOC103841486, LOC103860322, LOC103871527, LOC103841440, LOC103865397,
LOC103857610, LOC103852478, LOC103835698, LOC103853731, LOC103862886, LOC103837346, LOC103846101, TRNAC-GCA, LOC103856447, LOC103862189, LOC103873257, LOC103859958, LOC103871954, LOC103837490, LOC103828804, LOC103842492, LOC103863183, LOC103837368, LOC103829062, LOC103831719, LOC103829517, LOC103852267, LOC103834754, LOC103860423, LOC103852100,
LOC103864827, LOC103862322, LOC103854715, LOC103847694, LOC103853329, LOC103857245, LOC103845082, LOC103834816, LOC103835145, LOC103836671, LOC103869377, LOC103869047, LOC103845687, LOC103853031, LOC103848898, LOC103851875, LOC103830806, LOC103859682, LOC103851279, LOC103851656, LOC103835939, LOC103848201, LOC103856142, LOC103858582, LOC103852058,
LOC103851553, LOC103843516, LOC103851638, LOC103850597, LOC103869562, LOC103828730, LOC103850926, LOC103862821, LOC103872673, LOC103837216, LOC103853920, LOC103834776, LOC103844795, LOC103855570, LOC103858976, LOC103871330, LOC103845378, LOC103831671, LOC103839539, LOC103862872, LOC103874158, LOC103846312, LOC103859286, LOC103860608, LOC103863812,
LOC103856028, LOC103850714, LOC103847088, LOC103862521, LOC103838416, LOC103837909, LOC103831163, LOC103829154, LOC103828062, LOC103873336, LOC103846662, LOC103865996, LOC103858033, LOC103861252, LOC103864252, LOC103840575, LOC103839863, LOC103846918, LOC103859438, LOC103863472, LOC103859316, LOC103872862, LOC103841118, LOC103828471, LOC103827780,
LOC103832526, LOC103854614, LOC103849063, LOC103867244, LOC103831481, LOC103842264, LOC103839248, LOC103830545, LOC103863779, LOC103863018, LOC103857638, LOC103828823, LOC103874719, LOC103865325, LOC103851736, LOC103831003, LOC103863483, TRNAV-AAC, LOC103859348, LOC103847928, LOC103845168, LOC103842578, LOC103847559, LOC103863916, LOC103828461,
LOC103837703, LOC103835203, LOC103840228, LOC103849704, LOC103836646, LOC103870429, LOC103874772, LOC103844121, LOC103846603, LOC103832012, LOC103871451, LOC103836617, LOC103867252, LOC103863644, LOC103852486, LOC103855761, LOC103850031, LOC103854572, LOC103834542, LOC103838567, LOC103857855, LOC103851860, LOC103848808, LOC103832193, LOC103862726,
LOC103833425, LOC103866871, LOC103873517, LOC103828221, LOC103847381, LOC103861239, LOC103856607, LOC103860454, LOC103866742, LOC103865155, LOC103853523, LOC103846017, LOC103853072, LOC103869541, LOC103874315, LOC103852448, LOC103850370, LOC103867969, LOC103831032, LOC103855088, LOC103871965, LOC103858354, LOC103867093, LOC103845680, LOC103837790,
TRNAP-UGG, LOC103852850, LOC103867881, LOC103841626, LOC103850793, TRNAW-CCA, LOC103851448, LOC103834576, LOC103865079, LOC103828065, LOC103840852, LOC103848993, LOC103846759, LOC103839920, LOC103863367, LOC103865265, LOC103847071, LOC103872865, LOC103849150, LOC103832878, LOC103860799, LOC103829514, LOC103828743, LOC103839621, LOC103867019,
LOC103850741, LOC103866528, LOC103863371, LOC103873980, LOC103852343, LOC103829525, LOC103855287, LOC103874672, LOC103869505, LOC103844086, LOC103847277, LOC103862267, LOC103865306, LOC103871484, LOC103830407, LOC103859963, LOC103861982, LOC103873783, LOC103834481, LOC103865100, LOC103830185, LOC103836610, LOC103872098, LOC103866009, LOC103845085,
LOC103834498, LOC103840426, LOC103847058, LOC103837699, LOC103834399, LOC103862453, LOC103847727, LOC103868392, LOC103841543, LOC103845332, LOC103842063, LOC103844673, LOC103850620, LOC103831835, LOC103872018, LOC103866761, LOC103838120, LOC103833924, LOC103874482, LOC103872697, LOC103834823, LOC103863244, LOC103863599, LOC103836879, LOC103853962,
LOC103857876, LOC103857845, LOC103865552, LOC103868775, LOC103843737, LOC103844874, LOC103836561, LOC103864840, LOC103850247, LOC103829650, LOC103836381, LOC103851867, LOC103845823, LOC103856305, LOC103864989, LOC103841513, LOC103848182, LOC103845064, LOC103872407, LOC103868233, LOC103828903, LOC103834914, LOC103846222, LOC103845699, LOC103854143,
LOC103869073, LOC103842144, LOC103833544, LOC103867099, LOC103834201, LOC103859037, LOC103828468, LOC103852178, LOC103852348, LOC103844452, LOC103836866, LOC103871818, LOC103873268, LOC103852804, LOC103830278, LOC103863543, LOC103845459, LOC103865985, LOC103834030, LOC103844380, LOC103852389, LOC103869046, LOC103862028, LOC103860865, LOC103864744,
LOC103831037, LOC103840341, LOC103859189, LOC103870511, LOC103847021, LOC103828396, LOC103858446, LOC103845291, LOC103852775, LOC103831104, LOC103850900, LOC103828320, LOC103864867, LOC103850218, LOC103839219, LOC103846846, LOC103872895, LOC103867642, LOC103860606, LOC103843067, LOC103849384, LOC103842924, LOC103837260, LOC103829091, LOC103866643,
LOC103862930, LOC103851066, LOC103853312, LOC103849488, LOC103829169, LOC103850213, LOC103871219, LOC103829049, LOC103835366, LOC103835148, LOC103837168, LOC103841142, TRNAL-UAA, MIR5726, LOC103861972, LOC103835024, LOC103837709, LOC103830521, LOC103863766, LOC103847777, LOC103829302, LOC103842107, LOC103835716, LOC103870235, LOC103856634,
LOC103850774, LOC103874680, LOC103867913, LOC103842258, LOC103856932, LOC103873760, LOC103862276, LOC103853355, LOC103866374, LOC103874026, LOC103848983, LOC103872270, LOC103871575, LOC103875270, LOC103869909, LOC103849794, LOC103862122, LOC103837069, LOC103843916, LOC103861270, LOC103857149, LOC103842162, LOC103853965, LOC103830747, LOC103834950,
LOC103852142, LOC103842011, LOC103872335, LOC103870889, LOC103842091, LOC103828186, LOC103864439, LOC103859338, LOC103835990, LOC103843844, LOC103854324, LOC103864395, LOC103831627, LOC103863526, LOC103847122, LOC103869593, LOC103864006, LOC103830977, LOC103829551, LOC103870670, LOC103857789, LOC103868079, LOC103861419, LOC103857994, LOC103870363,
LOC103831794, LOC103856134, LOC103831675, LOC103835178, LOC103847610, LOC103858363, LOC103859042, LOC103830708, LOC103868088, TRNAM-CAU, LOC103844518, LOC103860610, LOC103861686, LOC103858812, LOC103867452, LOC103874229, LOC103831938, LOC103855585, LOC103836924, LOC103870405, LOC103858452, LOC103842425, LOC103860788, LOC103867919, LOC103849722,
LOC103855016, LOC103870663, LOC103842925, LOC103850043, LOC103836365, LOC103854000, LOC103831831, LOC103849733, LOC103841442, LOC103863661, LOC103832487, LOC103864069, LOC103844653, LOC103840925, LOC103873641, LOC103873044, LOC103833438, LOC103834483, LOC103869036, LOC103862387, LOC103851299, LOC103870791, LOC103850709, LOC103841374, LOC103855868,
LOC103866198, LOC103847707, LOC103854457, LOC103844224, LOC103857732, LOC103865626, LOC103861207, LOC103842419, LOC103838997, LOC103874323, LOC103846599, LOC103832421, TRNAK-CUU, LOC103854783, LOC103853984, LOC103873494, TRNAA-UGC, LOC103868291, LOC103841225, LOC103830364, LOC103846245, LOC103850933, LOC103850122, LOC103858427, LOC103848101,
LOC103856594, LOC103846477, LOC103853269, LOC103854103, LOC103846707, LOC103837412, LOC103846024, LOC103860301, LOC103835458, LOC103875198, LOC103868476, LOC103858571, LOC103858972, LOC103865853, LOC103828086, LOC103860760, LOC103856458, LOC103840776, LOC103856649, LOC103863005, LOC103865116, LOC103848482, TRNAQ-CUG, LOC103847721, LOC103851045,
LOC103836975, LOC103873261, LOC103850240, LOC103828195, LOC103872958, LOC103871118, LOC103845322, LOC103845392, LOC103833624, LOC103841619, LOC103870846, LOC103846419, LOC103851660, LOC103835769, LOC103840835, LOC103868299, LOC103853378, LOC103828860, LOC103851291, LOC103836113, LOC103855186, LOC103843190, LOC103874180, LOC103848741, LOC103849092,
LOC103869657, LOC103856745, LOC103870851, LOC103840395, LOC103844968, LOC103847612, LOC103828446, LOC103860860, LOC103873115, LOC103854494, LOC103860985, LOC103868376, LOC103836599, LOC103870310, LOC103866488, LOC103841723, LOC103828223, LOC103849192, LOC103857173, LOC103865259, LOC103833333, LOC103870349, LOC103839164, LOC103871883, LOC103858834,
LOC103831470, LOC103829654, LOC103868521, LOC103856146, LOC103846786, LOC103843433, LOC103841966, LOC103874571, LOC103860395, LOC103840024, LOC103867995, LOC103837579, LOC103836163, LOC103856032, LOC103846325, LOC103855634, LOC103873358, LOC103845613, LOC103841803, LOC103858879, LOC103868186, LOC103844143, LOC103850786, LOC103849210, LOC103864492,
LOC103865160, LOC103847105, LOC103847356, LOC103842291, LOC103829570, LOC103861802, LOC103862092, LOC103849766, LOC103838979, LOC103847706, LOC103851572, LOC103851977, LOC103831711, LOC103835681, LOC103850401, LOC103831151, LOC103862229, LOC103830228, LOC103871399, LOC103832707, LOC103847710, LOC103839487, LOC103864560, LOC103849742, LOC103849985,
LOC103874296, LOC103830768, LOC103857165, LOC103874181, LOC103871531, LOC103838415, LOC103856747, LOC103856690, LOC103849876, LOC103872012, LOC103875057, LOC103830739, LOC103830112, LOC103847239, LOC103837460, LOC103865111, LOC103852837, LOC103865773, LOC103849306, LOC103871679, LOC103846126, TRNAS-GCU, LOC103837491, LOC103842367, LOC103843430,
LOC103864257, LOC103844392, LOC103834393, LOC103827521, LOC103850414, LOC103847433, LOC103849362, LOC103840954, TRNAF-GAA, LOC103866743, LOC103873523, LOC103833125, LOC103831298, LOC103845739, LOC103869580, LOC103869698, LOC103837858, LOC103870513, LOC103832256, LOC103855396, LOC103865308, LOC103852698, LOC103834568, LOC103848833, LOC103838044,
LOC103873563, LOC103863949, LOC103844112, LOC103849664, LOC103871348, LOC103831592, LOC103849658, LOC103852441, LOC103865001, LOC103853337, LOC103834371, LOC103844229, LOC103841763, LOC103842270, LOC103862248, LOC103827774, LOC103854129, LOC103836145, LOC103838590, LOC103872470, LOC103829605, LOC103841051, LOC103855014, LOC103836771, LOC103859890,
LOC103864895, LOC103839272, LOC103874638, LOC103857256, LOC103828361, LOC103827930, LOC103831999, LOC103832497, LOC103845084, LOC103867245, LOC103858853, LOC103843265, LOC103844565, LOC103845246, LOC103869492, LOC103846396, LOC103851763, LOC103847398, LOC103864280, LOC103834239, LOC103838891, LOC103866612, LOC103875274, LOC103843133, LOC103836840,
LOC103865821, LOC103851359, LOC103841248, LOC103871402, LOC103830060, LOC103834406, LOC103860621, LOC103851822, LOC103837816, LOC103837195, LOC103848085, LOC103852714, LOC103871032, LOC103833521, LOC103866976, LOC103831893, LOC103872877, LOC103839228, LOC103828185, LOC103863395, LOC103827689, LOC103874113, LOC103860791, LOC103854860, LOC103860082,
LOC103860318, LOC103835601, LOC103844499, LOC103874239, LOC103868705, LOC103871777, LOC103854114, LOC103833627, LOC103834039, LOC103836598, LOC103859283, LOC103859273, LOC103840618, LOC103866285, LOC103853366, LOC103852042, LOC103865762, LOC103831935, LOC103871121, LOC103869168, LOC103867714, LOC103847670, LOC103831381, LOC103873596, LOC103861989,
LOC103834977, LOC103855967, LOC103865027, LOC103836922, LOC103860069, LOC103867053, LOC103864120, LOC103842480, LOC103864259, LOC103867257, LOC103873040, LOC103828565, LOC103864552, LOC103868445, LOC103873151, LOC103874597, LOC103832683, LOC103840996, LOC103846669, LOC103858355, LOC103833859, LOC103845730, LOC103862381, LOC103844163, LOC103853713,
LOC103834233, LOC103844408, LOC103875144, LOC103853730, LOC103845904, LOC103860559, LOC103850715, LOC103842019, TRNAP-AGG, LOC103851143, LOC103841766, LOC103860643, LOC103857227, LOC103833939, LOC103842288, LOC103842533, LOC103868630, LOC103848906, LOC103828571, LOC103864420, LOC103865927, LOC103846839, LOC103873134, LOC103850106, LOC103833324,
LOC103831816, LOC103840620, LOC103828014, LOC103859073, LOC103831887, LOC103836979, LOC103856136, LOC103831176, LOC103839663, LOC103856188, LOC103839401, LOC103828262, LOC103855763, LOC103850243, LOC103837211, LOC103865709, LOC103840086, LOC103838038, LOC103865157, LOC103840285, LOC103835988, LOC103842525, LOC103843264, LOC103863127, LOC103848774,
LOC103851956, LOC103840196, LOC103827621, LOC103861870, LOC103868974, LOC103874406, LOC103828276, LOC103868166, LOC103855142, LOC103834016, LOC103853832, LOC103827640, LOC103828867, LOC103850650, LOC103867944, LOC103852907, LOC103864615, LOC103854853, LOC103840209, LOC103831459, LOC103864049, LOC103867129, LOC103851562, LOC103842940, LOC103854193,
LOC103870946, LOC103846798, LOC103865057, TRNAG-UCC, LOC103870638, LOC103866584, LOC103872291, LOC103860808, LOC103843013, LOC103868597, LOC103874027, LOC103832048, LOC103868664, LOC103848904, LOC103832795, LOC103862477, LOC103829777, LOC103856636, LOC103842930, TRNAE-UUC, LOC103871773, LOC103861083, LOC103832423, LOC103837222, LOC103839385,
LOC103835715, LOC103829630, LOC103861955, LOC103831912, LOC103871507, LOC103866044, LOC103843554, LOC103861423, LOC103841040, LOC103833620, LOC103843751, LOC103837000, LOC103874694, LOC103855232, LOC103861659, LOC103856734, LOC103828359, LOC103846006, LOC103831269, LOC103856116, LOC103837209, LOC103855534, LOC103870622, LOC103846179, LOC103845640,
LOC103834898, LOC103866007, LOC103873148, LOC103853360, LOC103866759, LOC103848446, LOC103872221, LOC103874573, LOC103848515, LOC103866520, LOC103846251, LOC103853949, LOC103869658, LOC103867283, LOC103834822, LOC103857473, LOC103864050, LOC103874008, LOC103854927, LOC103837173, LOC103853633, LOC103854441, LOC103860382, LOC103858298, LOC103864564,
LOC103844950, LOC103871752, LOC103846765, LOC103870527, LOC103857170, LOC103874063, LOC103845599, LOC103850100, LOC103837160, LOC103833157, LOC103875390, LOC103867507, LOC103870716, TRNAD-GUC, LOC103831173, LOC103847425, LOC103846248, LOC103841984, LOC103863328, LOC103858225, LOC103249141, LOC103873264, LOC103873656, LOC103856260, LOC103863253,
LOC103864066, LOC103862306, LOC103835561, LOC103840850, LOC103866175, LOC103846387, LOC103858103, TRNAL-CAG, LOC103837532, LOC103856089, LOC103830391, LOC103860727, LOC103830651, LOC103828491, LOC103870784, LOC103853885, LOC103861620, LOC103874671, LOC103865897, LOC103856702, LOC103827687, LOC103830740, LOC103874852, LOC103841600, LOC103845121,
LOC103834828, LOC103858739, LOC103849423, LOC103867819, LOC103874273, LOC103846316, LOC103868755, LOC103867918, LOC103844513, LOC103856091, LOC103849375, LOC103852116, LOC103869325, LOC103847083, LOC103854907, LOC103850368, LOC103829887, LOC103845641, LOC103873753, LOC103845420, LOC103865200, LOC103863822, LOC103842099, LOC103863614, LOC103845924,
LOC103850358, LOC103862559, LOC103839279, LOC103833803, LOC103857674, LOC103842639, LOC103830273, LOC103859341, LOC103862062, TRNAL-AAG, LOC103851865, LOC103872084, LOC103837963, LOC103835814, LOC103874691, LOC103858505, LOC103844753, LOC103841702, LOC103866702, LOC103875323, LOC103834200, LOC103865605, LOC103849377, LOC103860532, LOC103872354,
LOC103864034, LOC103867208, LOC103869416, LOC103835987, LOC103840760, LOC103833993, LOC103846890, LOC103869783, LOC103858768, LOC103844612, TRNAI-AAU, LOC103848415, LOC103827977, LOC103833336, LOC103827562, LOC103855430, LOC103840015, LOC103872867, LOC103854196, LOC103839390, LOC103874807, LOC103835755, LOC103835139, LOC103827534, LOC103853737,
LOC103850060, LOC103846661, LOC103857230, LOC103855067, LOC103871838, LOC103831327, LOC103847528, LOC103844694, LOC103844469, LOC103858793, LOC103869858, LOC103860317, LOC103842899, LOC103840300, LOC103865015, LOC103848865, LOC103868177, LOC103858057, LOC103828724, LOC103865791, LOC103847980, LOC103864993, LOC103860759, LOC103875430, LOC103862329,
LOC103842895, LOC103854721, LOC103853274, LOC103828397, LOC103858248, LOC103829935, LOC103846482, LOC103832564, LOC103848852, LOC103846938, LOC103831736, LOC103836875, LOC103830549, LOC103832389, LOC103854445, LOC103834838, LOC103837440, LOC103833571, LOC103828188, LOC103858111, LOC103844008, LOC103874245, LOC103832509, LOC103843654, LOC103861196,
LOC103830481, LOC103833096, TRNAE-CUC, LOC103870362, LOC103872010, LOC103854382, LOC103857791, LOC103861438, LOC103867207, LOC103849035, LOC103837876, LOC103831849, LOC103837125, LOC103840291, LOC103836015, LOC103829655, LOC103833757, LOC103832972, LOC103868050, LOC103871309, LOC103835451, LOC103873346, LOC103856490, LOC103871169, LOC103870939,
LOC103830731, LOC103847123, LOC103827980, LOC103836433, LOC103840707, LOC103850393, LOC103831792, LOC103853374, LOC103873448, LOC103830872, LOC103872709, LOC103862840, LOC103872395, LOC103852811, LOC103848620, LOC103872864, LOC103861573, LOC103829370, LOC103852205, LOC103832651, LOC103834782, LOC103839229, LOC103845537, LOC103834756, LOC103831776,
LOC103859297, LOC103831774, LOC103861628, LOC103869311, LOC103835201, TRNAR-ACG, LOC103869069, LOC103860844, LOC103872486, LOC103852057, LOC103832679, TRNAS-UGA, LOC103869642, LOC103854521, LOC103870201, LOC103866596, LOC103873435, LOC103848574, LOC103843243, LOC103850286, LOC103851583, LOC103833868, LOC103836041, LOC103833668, LOC103864767,
LOC103851219, LOC103859407, LOC103873354, LOC103866086, LOC103854952, LOC103835386, LOC103852792, LOC103857301, LOC103866479, LOC103851963, LOC103872463, LOC103839725, LOC103842075, LOC103849746, LOC103842494, LOC103833303, LOC103828360, LOC103843609, LOC103869443, LOC103829515, LOC103860873, LOC103833353, LOC103835750, LOC103850007, LOC103858115,
LOC103833824, LOC103833231, LOC103841217, LOC103865368, LOC103869277, LOC103837313, LOC103835064, LOC103835089, LOC103846439, LOC103871524, LOC103859960, LOC103858352, TRNAK-UUU, LOC103837621, LOC103852073, LOC103852579, LOC103828845, LOC103832565, LOC103845801, LOC103875041, LOC103857286, LOC103829374, LOC103849886, LOC103856682, LOC103841365,
LOC103845611, LOC103856628, LOC103836743, LOC103867077, LOC103875113, LOC103849731, LOC103859739, LOC103872161, LOC103860869, LOC103837241, LOC103848263, LOC103835530, LOC103873901, LOC103872381, LOC103863175, LOC103834456, LOC103838377, LOC103838311, LOC103868242, LOC103864925, LOC103846326, LOC103828779, LOC103853196, LOC103859838, LOC103875202,
LOC103860480, LOC103827599, LOC103829702, LOC103846002, LOC103860587, LOC103834611, LOC103870375, LOC103849649, LOC103870463, LOC103874610, LOC103853365, LOC103867708, LOC103863066, LOC103865101, LOC103861422, LOC103839173, LOC103854601, LOC103829520, LOC103862207, LOC103862301, LOC103846035, LOC103867186, LOC103874502, LOC103852244, LOC103864534,
LOC103849487, LOC103854870, LOC103857147, LOC103837278, LOC103827709, LOC103840887, LOC103829307, LOC103869275, LOC103865690, LOC103868259, LOC103844730, LOC103847128, LOC103869641, LOC103857389, LOC103867832, LOC103852020, LOC103862133, LOC103862210, LOC103868373, LOC103843095, LOC103830316, LOC103849312, LOC103844832, LOC103842914, LOC103827699,
LOC103834804, LOC103861885, LOC103834624, LOC103840572, LOC103849816, LOC103855187, LOC103837761, LOC103859981, LOC103857890, LOC103854369, LOC103830107, LOC103837055, LOC103865084, LOC103851368, LOC103833720, LOC103832732, LOC103836166, LOC103867789, LOC103841227, LOC103845294, LOC103869563, LOC103834430, LOC103868431, LOC103829211, LOC103837729,
LOC103857415, LOC103853600, LOC103835437, LOC103855744, LOC103838178, LOC103830805, LOC103860857, LOC103839205, LOC103838642, LOC103837706, LOC103847569, LOC103841903, LOC103834615, LOC103833619, LOC103846150, LOC103874662, LOC103842515, LOC103860023, LOC103839898, LOC103849793, LOC103839302, LOC103828982, LOC103838468, LOC103829290, LOC103834654,
LOC103863211, LOC103837301, LOC103845600, LOC103839171, LOC103850230, LOC103839509, LOC103851511, LOC103837814, LOC103874591, LOC103871137, LOC103837525, LOC103849474, LOC103841436, LOC103840713, LOC103873770, LOC103847613, LOC103845890, LOC103832723, LOC103872731, LOC103870315, LOC103832422, LOC103827555, LOC103841786, LOC103858929, LOC103874598,
LOC103853439, LOC103839508, LOC103839858, LOC103853657, LOC103838789, LOC103841481, LOC103836977, LOC103852053, LOC103862859, LOC103845321, LOC103845846, LOC103828075, LOC103833004, LOC103857905, LOC103866327, LOC103875405, LOC103856455, LOC103863233, LOC103832947, LOC103853624, LOC103849759, LOC103861744, LOC103862185, LOC103851853, LOC103830978,
LOC103871290
